Glutathione metabolism in Aquisalinus flavus

Class: Sulfur metabolism. Proteins placed by automatic annotation (unreviewed entries).

Member: gamma-glutamyltransferase (EC 2.3.2.2); glutathione gamma-glutamate hydrolase (EC 3.4.19.13). Genes: GCM10011342_15910 (A0A8J2V278)
  an N-terminal (5-L-glutamyl)-[peptide] + an alpha-amino acid = 5-L-glutamyl amino acid + an N-terminal L-alpha-aminoacyl-[peptide] [RHEA:23904]
  glutathione + H2O = L-cysteinylglycine + L-glutamate [RHEA:28807]
  an S-substituted glutathione + H2O = an S-substituted L-cysteinylglycine + L-glutamate [RHEA:59468]
